A KEGG organism pathway
Organism: Morococcus cerebrosus (Prokaryotes > Bacteria > Betaproteobacteria > Morococcus)
The steps and any description are KEGG's general ones. This genome's genes are matched to them by orthology.

Reactions
- UDP-N-acetyl-alpha-D-glucosamine => UDP-N-acetyl-3-(1-carboxyvinyl)-D-glucosamine. Phosphoenolpyruvate + UDP-N-acetyl-alpha-D-glucosamine <=> UDP-N-acetyl-3-(1-carboxyvinyl)-D-glucosamine + Orthophosphate (R00660, EC 2.5.1.7). Catalysed by UDP-N-acetylglucosamine 1-carboxyvinyltransferase: murA (MON37_11790).
- UDP-N-acetyl-3-(1-carboxyvinyl)-D-glucosamine => UDP-N-acetylmuramate. UDP-N-acetylmuramate + NAD+ <=> UDP-N-acetyl-3-(1-carboxyvinyl)-D-glucosamine + NADH + H+ (R03191, EC 1.3.1.98). Catalysed by UDP-N-acetylmuramate dehydrogenase: murB (MON37_07250).
- UDP-N-acetylmuramate => UDP-N-acetylmuramoyl-L-alanine. ATP + UDP-N-acetylmuramate + L-Alanine <=> ADP + Orthophosphate + UDP-N-acetylmuramoyl-L-alanine (R03193, EC 6.3.2.8). Catalysed by UDP-N-acetylmuramate--alanine ligase: murC (MON37_10670).
- UDP-N-acetylmuramoyl-L-alanine => UDP-N-acetylmuramoyl-L-alanyl-D-glutamate. ATP + UDP-N-acetylmuramoyl-L-alanine + D-Glutamate <=> ADP + Orthophosphate + UDP-N-acetylmuramoyl-L-alanyl-D-glutamate (R02783, EC 6.3.2.9). Catalysed by UDP-N-acetylmuramoylalanine--D-glutamate ligase: murD (MON37_10695).
- UDP-N-acetylmuramoyl-L-alanyl-gamma-D-glutamyl-L-lysine + D-Alanyl-D-alanine => UDPMurNAc(oyl-L-Ala-D-gamma-Glu-L-Lys-D-Ala-D-Ala). ATP + UDP-N-acetylmuramoyl-L-alanyl-gamma-D-glutamyl-L-lysine + D-Alanyl-D-alanine <=> ADP + Orthophosphate + UDPMurNAc(oyl-L-Ala-D-gamma-Glu-L-Lys-D-Ala-D-Ala) (R04573, EC 6.3.2.10). Catalysed by UDP-N-acetylmuramoyl-tripeptide--D-alanyl-D-alanine ligase: MON37_00905.
- UDPMurNAc(oyl-L-Ala-D-gamma-Glu-L-Lys-D-Ala-D-Ala) + di-trans,poly-cis-Undecaprenyl phosphate => MurAc(oyl-L-Ala-D-gamma-Glu-L-Lys-D-Ala-D-Ala)-diphospho-undecaprenol. UDPMurNAc(oyl-L-Ala-D-gamma-Glu-L-Lys-D-Ala-D-Ala) + di-trans,poly-cis-Undecaprenyl phosphate <=> UMP + MurAc(oyl-L-Ala-D-gamma-Glu-L-Lys-D-Ala-D-Ala)-diphospho-undecaprenol (R05629, EC 2.7.8.13). Catalysed by phospho-N-acetylmuramoyl-pentapeptide-transferase: mraY (MON37_00915).
- MurAc(oyl-L-Ala-D-gamma-Glu-L-Lys-D-Ala-D-Ala)-diphospho-undecaprenol => Undecaprenyl-diphospho-N-acetylmuramoyl-(N-acetylglucosamine)-L-alanyl-gamma-D-glutamyl-L-lysyl-D-alanyl-D-alanine. MurAc(oyl-L-Ala-D-gamma-Glu-L-Lys-D-Ala-D-Ala)-diphospho-undecaprenol + UDP-N-acetyl-alpha-D-glucosamine <=> Undecaprenyl-diphospho-N-acetylmuramoyl-(N-acetylglucosamine)-L-alanyl-gamma-D-glutamyl-L-lysyl-D-alanyl-D-alanine + UDP (R05662, EC 2.4.1.227). Catalysed by UDP-N-acetylglucosamine--N-acetylmuramyl-(pentapeptide) pyrophosphoryl-undecaprenol N-acetylglucosamine transferase: murG (MON37_10680).
- UDP-N-acetylmuramoyl-L-alanyl-D-glutamate => UDP-N-acetylmuramoyl-L-alanyl-gamma-D-glutamyl-meso-2,6-diaminopimelate. ATP + UDP-N-acetylmuramoyl-L-alanyl-D-glutamate + meso-2,6-Diaminoheptanedioate <=> ADP + Orthophosphate + UDP-N-acetylmuramoyl-L-alanyl-gamma-D-glutamyl-meso-2,6-diaminopimelate (R02788, EC 6.3.2.13). Catalysed by UDP-N-acetylmuramoyl-L-alanyl-D-glutamate--2,6-diaminopimelate ligase: MON37_00865.
- UDP-N-acetylmuramoyl-L-alanyl-gamma-D-glutamyl-meso-2,6-diaminopimelate + D-Alanyl-D-alanine => UDP-N-acetylmuramoyl-L-alanyl-D-glutamyl-6-carboxy-L-lysyl-D-alanyl-D-alanine. ATP + UDP-N-acetylmuramoyl-L-alanyl-gamma-D-glutamyl-meso-2,6-diaminopimelate + D-Alanyl-D-alanine <=> ADP + Orthophosphate + UDP-N-acetylmuramoyl-L-alanyl-D-glutamyl-6-carboxy-L-lysyl-D-alanyl-D-alanine (R04617, EC 6.3.2.10). Catalysed by UDP-N-acetylmuramoyl-tripeptide--D-alanyl-D-alanine ligase: MON37_00905.
- UDP-N-acetylmuramoyl-L-alanyl-D-glutamyl-6-carboxy-L-lysyl-D-alanyl-D-alanine + di-trans,poly-cis-Undecaprenyl phosphate => Undecaprenyl-diphospho-N-acetylmuramoyl-L-alanyl-D-glutamyl-meso-2,6-diaminopimeloyl-D-alanyl-D-alanine. UDP-N-acetylmuramoyl-L-alanyl-D-glutamyl-6-carboxy-L-lysyl-D-alanyl-D-alanine + di-trans,poly-cis-Undecaprenyl phosphate <=> UMP + Undecaprenyl-diphospho-N-acetylmuramoyl-L-alanyl-D-glutamyl-meso-2,6-diaminopimeloyl-D-alanyl-D-alanine (R05630, EC 2.7.8.13). Catalysed by phospho-N-acetylmuramoyl-pentapeptide-transferase: mraY.
- Undecaprenyl-diphospho-N-acetylmuramoyl-L-alanyl-D-glutamyl-meso-2,6-diaminopimeloyl-D-alanyl-D-alanine => Undecaprenyl-diphospho-N-acetylmuramoyl-(N-acetylglucosamine)-L-alanyl-D-glutamyl-meso-2,6-diaminopimeloyl-D-alanyl-D-alanine. Undecaprenyl-diphospho-N-acetylmuramoyl-L-alanyl-D-glutamyl-meso-2,6-diaminopimeloyl-D-alanyl-D-alanine + UDP-N-acetyl-alpha-D-glucosamine <=> Undecaprenyl-diphospho-N-acetylmuramoyl-(N-acetylglucosamine)-L-alanyl-D-glutamyl-meso-2,6-diaminopimeloyl-D-alanyl-D-alanine + UDP (R05032, EC 2.4.1.227). Catalysed by UDP-N-acetylglucosamine--N-acetylmuramyl-(pentapeptide) pyrophosphoryl-undecaprenol N-acetylglucosamine transferase: murG.
- UDP-N-acetyl-3-(1-carboxyvinyl)-D-glucosamine => UDP-N-acetylmuramate. UDP-N-acetylmuramate + NADP+ <=> UDP-N-acetyl-3-(1-carboxyvinyl)-D-glucosamine + NADPH + H+ (R03192, EC 1.3.1.98). Catalysed by UDP-N-acetylmuramate dehydrogenase: murB.
- D-Alanine <=> D-Alanyl-D-alanine. ATP + 2 D-Alanine <=> ADP + Orthophosphate + D-Alanyl-D-alanine (R01150, EC 6.3.2.4). Catalysed by D-alanine-D-alanine ligase: MON37_10665.
- trans,trans-Farnesyl diphosphate => di-trans,poly-cis-Undecaprenyl diphosphate. trans,trans-Farnesyl diphosphate + 8 Isopentenyl diphosphate <=> di-trans,poly-cis-Undecaprenyl diphosphate + 8 Diphosphate (R06447, EC 2.5.1.31). Catalysed by undecaprenyl diphosphate synthase: MON37_11050.
- di-trans,poly-cis-Undecaprenyl diphosphate => di-trans,poly-cis-Undecaprenyl phosphate. di-trans,poly-cis-Undecaprenyl diphosphate + H2O <=> di-trans,poly-cis-Undecaprenyl phosphate + Orthophosphate (R05627, EC 3.6.1.27). Catalysed by undecaprenyl-diphosphatase: MON37_01475.

Other genes on the map
- mtgA (MON37_02350): monofunctional biosynthetic peptidoglycan transglycosylase [K03814; EC 2.4.99.28]
- MON37_01075: penicillin-binding protein 1A [K05366; EC 2.4.99.28, 3.4.16.4]
- mrdA (MON37_05710): penicillin-binding protein 2 [K05515; EC 3.4.16.4]
- MON37_00860: penicillin-binding protein 2 [K03587; EC 3.4.16.4]
- MON37_06730: D-alanyl-D-alanine carboxypeptidase [K07258; EC 3.4.16.4]
- dacB (MON37_09480): D-alanyl-D-alanine carboxypeptidase/D-alanyl-D-alanine-endopeptidase [K07259; EC 3.4.16.4, 3.4.21.-]

Compounds on the reference map, across all species
UDP-N-acetyl-alpha-D-glucosamine; D-Alanine; trans,trans-Farnesyl diphosphate; UDP-N-acetylmuramoyl-L-alanyl-D-glutamate; D-Alanyl-D-alanine; UDP-N-acetylmuramate; UDP-N-acetylmuramoyl-L-alanine; di-trans,poly-cis-Undecaprenyl diphosphate; UDP-N-acetyl-3-(1-carboxyvinyl)-D-glucosamine; UDPMurNAc(oyl-L-Ala-D-gamma-Glu-L-Lys-D-Ala-D-Ala); MurAc(oyl-L-Ala-D-gamma-Glu-L-Lys-D-Ala-D-Ala)-diphospho-undecaprenol; UDP-N-acetylmuramoyl-L-alanyl-gamma-D-glutamyl-meso-2,6-diaminopimelate; UDP-N-acetylmuramoyl-L-alanyl-D-glutamyl-6-carboxy-L-lysyl-D-alanyl-D-alanine; UDP-N-acetylmuramoyl-L-alanyl-gamma-D-glutamyl-L-lysine; Undecaprenyl-diphospho-N-acetylmuramoyl-(N-acetylglucosamine)-L-alanyl-gamma-D-glutamyl-L-lysyl-D-alanyl-D-alanine; Undecaprenyl-diphospho-N-acetylmuramoyl-(N-acetylglucosamine)-L-alanyl-D-isoglutaminyl-L-lysyl-D-alanyl-D-alanine; Undecaprenyl-diphospho-N-acetylmuramoyl-(N-acetylglucosamine)-L-alanyl-D-isoglutaminyl-L-lysyl-(glycyl)5-D-alanyl-D-alanine; Crosslinked peptidoglycan; Undecaprenyl-diphospho-N-acetylmuramoyl-L-alanyl-D-glutamyl-meso-2,6-diaminopimeloyl-D-alanyl-D-alanine; Undecaprenyl-diphospho-N-acetylmuramoyl-(N-acetylglucosamine)-L-alanyl-D-glutamyl-meso-2,6-diaminopimeloyl-D-alanyl-D-alanine; Undecaprenyl-diphospho-N-acetylmuramoyl-(N-acetylglucosamine)-L-alanyl-D-isoglutaminyl-L-lysyl-(glycyl)-D-alanyl-D-alanine; Undecaprenyl-diphospho-N-acetylmuramoyl-(N-acetylglucosamine)-L-alanyl-D-isoglutaminyl-L-lysyl-(glycyl)3-D-alanyl-D-alanine; Undecaprenyl-diphospho-N-acetylmuramoyl-(N-acetylglucosamine)-L-alanyl-gamma-D-glutamyl-L-lysyl-(L-alanyl-L-alanyl)-D-alanyl-D-alanine; Undecaprenyl-diphospho-N-acetylmuramoyl-(N-acetylglucosamine)-L-alanyl-gamma-D-glutamyl-L-lysyl-(L-alanyl)-D-alanyl-D-alanine; di-trans,poly-cis-Undecaprenyl phosphate; di-trans,poly-cis-Undecaprenol; UDP-N-acetyl-alpha-D-muramoyl-L-alanyl-L-glutamate

Name of this pathway: Peptidoglycan biosynthesis - Morococcus cerebrosus
KEGG pathway mcer00550
Class: Metabolism > Glycan biosynthesis and metabolism

Peptidoglycan is a macromolecule made of long aminosugar strands cross-linked by short peptides. It forms the cell wall in bacteria surrounding the cytoplasmic membrane. The glycan strands are typically comprised of repeating N-acetylglucosamine (GlcNAc) and N-acetylmuramic acid (MurNAc) disaccharides. Each MurNAc is linked to a peptide of three to five amino acid residues. Disaccharide subunits are first assembled on the cytoplasmic side of the bacterial membrane on a polyisoprenoid anchor (lipid I and II). Polymerization of disaccharide subunits by transglycosylases and cross-linking of glycan strands by transpeptidases occur on the other side of the membrane. Bacterial cell wall biosynthesis inhibitors form a major class of antibiotics.

Related pathways
- D-Amino acid metabolism; Amino sugar and nucleotide sugar metabolism; Terpenoid backbone biosynthesis
